Peptidoglycan biosynthesis in Hornefia butyriciproducens

Class: Cell wall biogenesis. Proteins placed by automatic annotation (unreviewed entries).

Member: D-alanine--D-alanine ligase (EC 6.3.2.4). Genes: ddl (FYJ64_09140, A0A6L5Y979)
  2 D-alanine + ATP = D-alanyl-D-alanine + ADP + phosphate + H(+) [RHEA:11224]
Member: UDP-N-acetylmuramate dehydrogenase (EC 1.3.1.98). Genes: murB (FYJ64_02165, A0A6L5Y2X5)
  UDP-N-acetyl-alpha-D-muramate + NADP(+) = UDP-N-acetyl-3-O-(1-carboxyvinyl)-alpha-D-glucosamine + NADPH + H(+) [RHEA:12248]
Member: glutamate racemase (EC 5.1.1.3). Genes: murI (FYJ64_07550, A0A6L5Y825)
  L-glutamate = D-glutamate [RHEA:12813]
Member: UDP-N-acetylmuramoyl-L-alanine--D-glutamate ligase (EC 6.3.2.9). Genes: murD (FYJ64_03860, A0A6L5Y464)
  UDP-N-acetyl-alpha-D-muramoyl-L-alanine + D-glutamate + ATP = UDP-N-acetyl-alpha-D-muramoyl-L-alanyl-D-glutamate + ADP + phosphate + H(+) [RHEA:16429]
Member: UDP-N-acetylglucosamine 1-carboxyvinyltransferase (EC 2.5.1.7). Genes: murA (FYJ64_11070, A0A6L5YA52)
  phosphoenolpyruvate + UDP-N-acetyl-alpha-D-glucosamine = UDP-N-acetyl-3-O-(1-carboxyvinyl)-alpha-D-glucosamine + phosphate [RHEA:18681]
Member: UDP-N-acetylmuramate--L-alanine ligase (EC 6.3.2.8). Genes: murC (FYJ64_00100, A0A6L5Y2R4)
  UDP-N-acetyl-alpha-D-muramate + L-alanine + ATP = UDP-N-acetyl-alpha-D-muramoyl-L-alanine + ADP + phosphate + H(+) [RHEA:23372]
Member: peptidoglycan glycosyltransferase (EC 2.4.99.28). Genes: FYJ64_04620 (A0A6L5Y4Y7)
  [GlcNAc-(1->4)-Mur2Ac(oyl-L-Ala-gamma-D-Glu-L-Lys-D-Ala-D-Ala)](n)-di-trans,octa-cis-undecaprenyl diphosphate + beta-D-GlcNAc-(1->4)-Mur2Ac(oyl-L-Ala-gamma-D-Glu-L-Lys-D-Ala-D-Ala)-di-trans,octa-cis-undecaprenyl diphosphate = [GlcNAc-(1->4)-Mur2Ac(oyl-L-Ala-gamma-D-Glu-L-Lys-D-Ala-D-Ala)](n+1)-di-trans,octa-cis-undecaprenyl diphosphate + di-trans,octa-cis-undecaprenyl diphosphate + H(+) [RHEA:23708]
Member: UDP-N-acetylmuramoyl-tripeptide--D-alanyl-D-alanine ligase (EC 6.3.2.10). Genes: murF (FYJ64_03850, A0A6L5Y4K5)
  D-alanyl-D-alanine + UDP-N-acetyl-alpha-D-muramoyl-L-alanyl-gamma-D-glutamyl-meso-2,6-diaminopimelate + ATP = UDP-N-acetyl-alpha-D-muramoyl-L-alanyl-gamma-D-glutamyl-meso-2,6-diaminopimeloyl-D-alanyl-D-alanine + ADP + phosphate + H(+) [RHEA:28374]
Member: phospho-N-acetylmuramoyl-pentapeptide-transferase (EC 2.7.8.13). Genes: mraY (FYJ64_03855, A0A6L5Y423)
  UDP-N-acetyl-alpha-D-muramoyl-L-alanyl-gamma-D-glutamyl-meso-2,6-diaminopimeloyl-D-alanyl-D-alanine + di-trans,octa-cis-undecaprenyl phosphate = di-trans,octa-cis-undecaprenyl diphospho-N-acetyl-alpha-D-muramoyl-L-alanyl-D-glutamyl-meso-2,6-diaminopimeloyl-D-alanyl-D-alanine + UMP [RHEA:28386]
Member: undecaprenyldiphospho-muramoylpentapeptide beta-N-acetylglucosaminyltransferase (EC 2.4.1.227). Genes: murG (FYJ64_03870, A0A6L5Y5V9)
  di-trans,octa-cis-undecaprenyl diphospho-N-acetyl-alpha-D-muramoyl-L-alanyl-D-glutamyl-meso-2,6-diaminopimeloyl-D-alanyl-D-alanine + UDP-N-acetyl-alpha-D-glucosamine = di-trans,octa-cis-undecaprenyl diphospho-[N-acetyl-alpha-D-glucosaminyl-(1->4)]-N-acetyl-alpha-D-muramoyl-L-alanyl-D-glutamyl-meso-2,6-diaminopimeloyl-D-alanyl-D-alanine + UDP + H(+) [RHEA:31227]
Member: lipid II isoglutaminyl synthase (glutamine-hydrolyzing) (EC 6.3.5.13). Genes: murT (FYJ64_00655, A0A6L5Y1Z7)
  beta-D-GlcNAc-(1->4)-Mur2Ac(oyl-L-Ala-gamma-D-Glu-L-Lys-D-Ala-D-Ala)-di-trans,octa-cis-undecaprenyl diphosphate + L-glutamine + ATP + H2O = beta-D-GlcNAc-(1->4)-Mur2Ac(oyl-L-Ala-D-isoglutaminyl-L-Lys-D-Ala-D-Ala)-di-trans,octa-cis-undecaprenyl diphosphate + L-glutamate + ADP + phosphate + H(+) [RHEA:57928]
  beta-D-GlcNAc-(1->4)-Mur2Ac(oyl-L-Ala-gamma-D-O-P-Glu-L-Lys-D-Ala-D-Ala)-di-trans,octa-cis-undecaprenyl diphosphate + NH4(+) = beta-D-GlcNAc-(1->4)-Mur2Ac(oyl-L-Ala-D-isoglutaminyl-L-Lys-D-Ala-D-Ala)-di-trans,octa-cis-undecaprenyl diphosphate + phosphate + H(+) [RHEA:57932]
  beta-D-GlcNAc-(1->4)-Mur2Ac(oyl-L-Ala-gamma-D-Glu-L-Lys-D-Ala-D-Ala)-di-trans,octa-cis-undecaprenyl diphosphate + ATP = beta-D-GlcNAc-(1->4)-Mur2Ac(oyl-L-Ala-gamma-D-O-P-Glu-L-Lys-D-Ala-D-Ala)-di-trans,octa-cis-undecaprenyl diphosphate + ADP [RHEA:59488]
Other members. Genes: FYJ64_00525 (A0A6L5Y1X3), FYJ64_02610 (A0A6L5Y3Y9), murE (FYJ64_05695, A0A6L5Y5Q8), FYJ64_10600 (A0A6L5Y8B2), FYJ64_10555 (A0A6L5Y8F0)
